Chorismate biosynthesis in Paraburkholderia franconis

Class: Metabolic intermediate biosynthesis. Proteins placed by automatic annotation (unreviewed entries).

Sub-pathway: chorismate from D-erythrose 4-phosphate and phosphoenolpyruvate
Step 1 of 7: 3-deoxy-7-phosphoheptulonate synthase (EC 2.5.1.54). Genes: GCT13_01170 (A0A7X1TDZ3), aroG (GCT13_02530, A0A7X1TE50)
  D-erythrose 4-phosphate + phosphoenolpyruvate + H2O = 7-phospho-2-dehydro-3-deoxy-D-arabino-heptonate + phosphate [RHEA:14717]
Step 2 of 7: 3-dehydroquinate synthase (EC 4.2.3.4). Genes: aroB (GCT13_31185, A0A7X1TJA2)
  7-phospho-2-dehydro-3-deoxy-D-arabino-heptonate = 3-dehydroquinate + phosphate [RHEA:21968]
Step 3 of 7: 3-dehydroquinate dehydratase (EC 4.2.1.10). Genes: aroQ (GCT13_03125, A0A7X1N5V7), aroQ (GCT13_06065, A0A7X1N7P1), aroQ (GCT13_39960, A0A7X1TKW1), GCT13_44305 (A0A7X1TLF2), aroQ (GCT13_47745, A0A7X1TLY2)
  3-dehydroquinate = 3-dehydroshikimate + H2O [RHEA:21096]
Step 4 of 7: shikimate dehydrogenase (NADP(+)) (EC 1.1.1.25). Genes: aroE (GCT13_03095, A0A7X1N6I5), aroE (GCT13_06070, A0A7X1N708), aroE (GCT13_47130, A0A7X1NL66)
  shikimate + NADP(+) = 3-dehydroshikimate + NADPH + H(+) [RHEA:17737]
Step 5 of 7: shikimate kinase (EC 2.7.1.71). Genes: aroK (GCT13_34165, A0A7X1NGW3), aroK (GCT13_31190, A0A7X1TJE2)
  shikimate + ATP = 3-phosphoshikimate + ADP + H(+) [RHEA:13121]
Step 6 of 7: 3-phosphoshikimate 1-carboxyvinyltransferase (EC 2.5.1.19). Genes: aroA (GCT13_19915, A0A7X1NCM7)
  3-phosphoshikimate + phosphoenolpyruvate = 5-O-(1-carboxyvinyl)-3-phosphoshikimate + phosphate [RHEA:21256]
Step 7 of 7: chorismate synthase (EC 4.2.3.5). Genes: aroC (GCT13_08560, A0A7X1N8K2)
  5-O-(1-carboxyvinyl)-3-phosphoshikimate = chorismate + phosphate [RHEA:21020]
